Organism: Colletotrichum simmondsii. Proteins placed by automatic annotation (unreviewed entries).

Sub-pathway: dimethylallyl diphosphate from isopentenyl diphosphate
Step 1 of 1: isopentenyl-diphosphate Delta-isomerase (EC 5.3.3.2). Genes: CSIM01_00712 (A0A135S2A9)
  isopentenyl diphosphate = dimethylallyl diphosphate [RHEA:23284]

Pathway: dimethylallyl diphosphate biosynthesis (isoprenoid biosynthesis) in Colletotrichum simmondsii.
